Organism: Anaerospora hongkongensis. Proteins placed by automatic annotation (unreviewed entries).

Sub-pathway: spermidine from putrescine
Step 1 of 1: spermidine synthase (EC 2.5.1.16). Genes: speE (EV210_103147, A0A4R1Q3S9)
  S-adenosyl 3-(methylsulfanyl)propylamine + putrescine = S-methyl-5'-thioadenosine + spermidine + H(+) [RHEA:12721]

Pathway: spermidine biosynthesis (amine and polyamine biosynthesis) in Anaerospora hongkongensis.
